One subsystem of EMBL GEMs Aestuariibacter aggregatus CGMCC 1 8995, a genome-scale metabolic model of Aestuariibacter aggregatus CGMCC 1 8995: 20 reactions and 22 genes.
The model file names no subsystems; reactions are grouped by the subsystem or pathway that their identifiers have in BiGG, VMH, KEGG or MetaCyc, so a group may be only a fragment of its pathway.

- D-Erythrose 4-phosphate + H2O + Phosphoenolpyruvate => 2-Dehydro-3-deoxy-D-arabino-heptonate 7-phosphate + Phosphate in the cytosol. 3-deoxy-D-arabino-heptulosonate 7-phosphate synthetase (EC 2.5.1.54), encoded by WP_073322635.1 or WP_073325028.1.
- 2-Dehydro-3-deoxy-D-arabino-heptonate 7-phosphate => 3-Dehydroquinate + Phosphate in the cytosol. 3-dehydroquinate synthase (EC 4.2.3.4), encoded by WP_073324309.1.
- 3-Dehydroquinate => 3-Dehydroshikimate + H2O in the cytosol. 3-dehydroquinate dehydratase, irreversible (EC 4.2.1.10), encoded by WP_073317861.1.
- 3-Dehydroshikimate + H+ + NADPH <=> NADP+ + Shikimate in the cytosol. Shikimate dehydrogenase (EC 1.1.1.282), encoded by WP_073318530.1.
- ATP + Shikimate => ADP + H+ + Shikimate 5-phosphate in the cytosol. Shikimate kinase (EC 2.7.1.71), encoded by WP_073324310.1.
- Phosphoenolpyruvate + Shikimate 5-phosphate <=> 5-O-(1-Carboxyvinyl)-3-phosphoshikimate + Phosphate in the cytosol. 3-phosphoshikimate 1-carboxyvinyltransferase (EC 2.5.1.19), encoded by WP_073324609.1.
- 5-O-(1-Carboxyvinyl)-3-phosphoshikimate => Chorismate + Phosphate in the cytosol. Chorismate synthase (EC 4.2.3.5), encoded by WP_073318832.1.
- Chorismate + L-Glutamine => Anthranilate + L-Glutamate + H+ + Pyruvate in the cytosol. Anthranilate synthase (EC 4.1.3.27), encoded by WP_073322528.1 and WP_073322532.1.
- Anthranilate + 5-Phospho-alpha-D-ribose 1-diphosphate => Diphosphate + N-(5-Phospho-D-ribosyl)anthranilate in the cytosol. Anthranilate phosphoribosyltransferase (EC 2.4.2.18), encoded by WP_073322532.1 or WP_073324942.1.
- N-(5-Phospho-D-ribosyl)anthranilate => 1-(2-Carboxyphenylamino)-1-deoxy-D-ribulose 5-phosphate in the cytosol. Phosphoribosylanthranilate isomerase (irreversible) (EC 5.3.1.24), encoded by WP_073322534.1.
- 1-(2-Carboxyphenylamino)-1-deoxy-D-ribulose 5-phosphate + H+ => C'-(3-Indolyl)-glycerol 3-phosphate + CO2 + H2O in the cytosol. Indole-3-glycerol-phosphate synthase (EC 4.1.1.48), encoded by WP_073322534.1.
- C'-(3-Indolyl)-glycerol 3-phosphate + L-Serine => Glyceraldehyde 3-phosphate + H2O + L-Tryptophan in the cytosol. Tryptophan synthase (indoleglycerol phosphate) (EC 4.2.1.20), encoded by WP_073322536.1 and WP_073322538.1.
- C'-(3-Indolyl)-glycerol 3-phosphate => Glyceraldehyde 3-phosphate + Indole in the cytosol. Tryptophan synthase (indoleglycerol phosphate) (EC 4.2.1.20), encoded by WP_073322536.1 and WP_073322538.1.
- Indole + L-Serine => H2O + L-Tryptophan in the cytosol. Tryptophan synthase (indole) (EC 4.2.1.20), encoded by WP_073322536.1 and WP_073322538.1.
- 2-Oxoglutarate + L-Phenylalanine <=> L-Glutamate + Phenylpyruvate in the cytosol. Phenylalanine transaminase (EC 2.6.1.9), encoded by WP_073318179.1 or WP_073320006.1 or WP_073320262.1 or WP_073321013.1 or WP_073324668.1 or WP_073325288.1.
- 2-Oxoglutarate + L-Tyrosine <=> 3-(4-Hydroxyphenyl)pyruvate + L-Glutamate in the cytosol. Tyrosine transaminase (EC 2.6.1.1, 2.6.1.5, 2.6.1.57), encoded by WP_073320006.1 or WP_073320262.1 or WP_073321013.1 or WP_073324668.1 or WP_073325288.1.
- CoA + Phenylpyruvate + Ferredoxin (oxidized form 4:2) <=> CO2 + H+ + Phenylacetyl-CoA + Ferredoxin (reduced form 4:2) in the cytosol. Indolepyruvate ferredoxin oxidoreductase (phenylpyvurate), no gene assigned.
- Chorismate => Prephenate in the cytosol. Chorismate mutase (EC 5.4.99.5), encoded by WP_073325026.1 or WP_073325027.1.
- NAD+ + Prephenate => 3-(4-Hydroxyphenyl)pyruvate + CO2 + NADH in the cytosol. Prephenate dehydrogenase (EC 1.3.1.12), encoded by WP_073325027.1.
- H+ + Prephenate => CO2 + H2O + Phenylpyruvate in the cytosol. Prephenate dehydratase (EC 4.2.1.91), encoded by WP_073325026.1.

Genes: WP_073322532.1, WP_073324942.1, WP_073322528.1, WP_073325026.1, WP_073325027.1, WP_073318832.1, WP_073322635.1, WP_073325028.1, WP_073324309.1, WP_073317861.1, WP_073322534.1, WP_073318179.1, WP_073320006.1, WP_073320262.1, WP_073321013.1, WP_073324668.1, WP_073325288.1, WP_073324609.1, WP_073318530.1, WP_073324310.1, WP_073322536.1, WP_073322538.1

Subsystem: Tyrosine, Tryptophan, and Phenylalanine Metabolism